Malonyl-CoA biosynthesis in Lottiidibacillus patelloidae

Class: Lipid metabolism. Proteins placed by automatic annotation (unreviewed entries).

Sub-pathway: malonyl-CoA from acetyl-CoA
Step 1 of 1: biotin carboxylase (EC 6.3.4.14). Genes: accC (CIB95_04445, A0A263BWR0)
  N(6)-biotinyl-L-lysyl-[protein] + hydrogencarbonate + ATP = N(6)-carboxybiotinyl-L-lysyl-[protein] + ADP + phosphate + H(+) [RHEA:13501]
Step 1 of 1: acetyl-CoA carboxytransferase (EC 2.1.3.15). Genes: accD (CIB95_06275, A0A263BWK2), accA (CIB95_06270, A0A263BXC0)
  N(6)-carboxybiotinyl-L-lysyl-[protein] + acetyl-CoA = N(6)-biotinyl-L-lysyl-[protein] + malonyl-CoA [RHEA:54728]
